Pentose phosphate pathway in Aedoeadaptatus ivorii

Class: Carbohydrate degradation. Proteins placed by automatic annotation (unreviewed entries).

Sub-pathway: D-glyceraldehyde 3-phosphate and beta-D-fructose 6-phosphate from D-ribose 5-phosphate and D-xylulose 5-phosphate (non-oxidative stage)
Step 2 of 3: transaldolase (EC 2.2.1.2). Genes: tal (NCTC13079_00834, A0A448V1H1)
  D-sedoheptulose 7-phosphate + D-glyceraldehyde 3-phosphate = D-erythrose 4-phosphate + beta-D-fructose 6-phosphate [RHEA:17053]
